MapMan bin: Protein translocation > mitochondrion > inner mitochondrion membrane TIM translocation system > accessory PAM module > membrane anchor component Tim44
Species: Oryza sativa Japonica Group
Database: MapMan bin assignment (MapMan store resource 541)
Identifier: 23.2.2.6.1
Parent bin: Protein translocation > mitochondrion > inner mitochondrion membrane TIM translocation system > accessory PAM module

Genes assigned to this bin (1):
- LOC4343001 (mitochondrial import inner membrane translocase subunit TIM44-2)
